Sphingolipid metabolism in Mucor lusitanicus CBS 277.49

Class: Lipid metabolism. Proteins placed by automatic annotation (unreviewed entries).

Other members. Genes: MUCCIDRAFT_107727 (A0A168P3N7)
